Triacylglycerol biosynthesis in Rhodococcus wratislaviensis

Class: Glycerolipid metabolism. Proteins placed by automatic annotation (unreviewed entries).

Member: diacylglycerol O-acyltransferase (EC 2.3.1.20). Genes: Rhow_001696 (A0A402BY86), Rhow_000208 (A0A402C240), Rhow_000430 (A0A402C275), Rhow_000644 (A0A402C2I6), Rhow_004290 (A0A402CAY2), Rhow_004427 (A0A402CB10), Rhow_004966 (A0A402CCT0), Rhow_005111 (A0A402CCX8), Rhow_007876 (A0A402CJ44), Rhow_007828 (A0A402CJ51), Rhow_007838 (A0A402CJ63), Rhow_009074 (A0A402CM82), Rhow_000710 (A0A402CN50)
  an acyl-CoA + a 1,2-diacyl-sn-glycerol = a triacyl-sn-glycerol + CoA [RHEA:10868]
